Sec pathway in Tropheryma whipplei Twist

Genome GCF_000007485.1 (Actinomycetota); 7 of 9 orthologous groups present.

- SecA, Preprotein translocase subunit SecA (COG0653): TWT_RS00735 (WP_011096100.1, 847 aa)
- SecE, Preprotein translocase subunit SecE (COG0690): TWT_RS04015 (WP_230453652.1, 72 aa)
- SecG, Protein translocase subunit SecG (COG1314): TWT_RS01795 (WP_237696867.1, 86 aa)
- SecY, Preprotein translocase subunit SecY (COG0201): TWT_RS03035 (WP_011096183.1, 441 aa)
- Srp, Signal recognition particle GTPase Srp/Ffh (COG0541): TWT_RS02640 (WP_155105141.1, 446 aa)
- FtsY, Signal recognition particle GTPase FtsY (COG0552): TWT_RS03140 (WP_033799992.1, 277 aa)
- YidC, Membrane protein insertase Oxa1/YidC/SpoIIIJ (COG0706): TWT_RS04485 (WP_230453659.1, 317 aa)
Not found in this genome: SecB (COG1952), Oxa1 (COG1422)
